Methylglyoxal degradation in Sphingomonas turrisvirgatae

Class: Secondary metabolite metabolism. Proteins placed by automatic annotation (unreviewed entries).

Sub-pathway: (R)-lactate from methylglyoxal
Step 2 of 2: hydroxyacylglutathione hydrolase (EC 3.1.2.6). Genes: gloB (BFL28_19660, A0A1E3LSK9)
  an S-(2-hydroxyacyl)glutathione + H2O = a 2-hydroxy carboxylate + glutathione + H(+) [RHEA:21864]
